# Biosynthesis of unsaturated fatty acids - Anser cygnoides (swan goose)
KEGG pathway acyg01040
Organism: Anser cygnoides (swan goose) (Eukaryotes > Animals > Birds > Anseriformes)
Derived from the reference map by orthology, which does not show that the pathway is active here.
Class: Metabolism > Lipid metabolism

beta-Oxidation, peroxisome, VLCFA (module M00861, complete in this genome):
Step 1: (6Z,9Z,12Z,15Z,18Z,21Z)-Tetracosahexaenoyl-CoA => (2E,6Z,9Z,12Z,15Z,18Z,21Z)-Tetracosaheptaenoyl-CoA. (6Z,9Z,12Z,15Z,18Z,21Z)-Tetracosahexaenoyl-CoA + Oxygen <=> (2E,6Z,9Z,12Z,15Z,18Z,21Z)-Tetracosaheptaenoyl-CoA + Hydrogen peroxide (R07934, EC 1.3.3.6). Catalysed by acyl-CoA oxidase: ACOX1 (106034764), ACOX3 (106034787).
Step 2: (2E,6Z,9Z,12Z,15Z,18Z,21Z)-Tetracosaheptaenoyl-CoA => (3R,6Z,9Z,12Z,15Z,18Z,21Z)-3-Hydroxytetracosahexaenoyl-CoA. (3R,6Z,9Z,12Z,15Z,18Z,21Z)-3-Hydroxytetracosahexaenoyl-CoA <=> (2E,6Z,9Z,12Z,15Z,18Z,21Z)-Tetracosaheptaenoyl-CoA + H2O (R07935, EC 4.2.1.119). Catalysed by (3R)-3-hydroxyacyl-CoA dehydrogenase / 3a,7a,12a-trihydroxy-5b-cholest-24-enoyl-CoA hydratase / enoyl-CoA hydratase 2: HSD17B4 (106048362).
Step 3: (3R,6Z,9Z,12Z,15Z,18Z,21Z)-3-Hydroxytetracosahexaenoyl-CoA => (6Z,9Z,12Z,15Z,18Z,21Z)-3-Oxotetracosahexaenoyl-CoA. (3R,6Z,9Z,12Z,15Z,18Z,21Z)-3-Hydroxytetracosahexaenoyl-CoA + NAD+ <=> (6Z,9Z,12Z,15Z,18Z,21Z)-3-Oxotetracosahexaenoyl-CoA + NADH + H+ (R07936, EC 1.1.1.-). Catalysed by (3R)-3-hydroxyacyl-CoA dehydrogenase / 3a,7a,12a-trihydroxy-5b-cholest-24-enoyl-CoA hydratase / enoyl-CoA hydratase 2: HSD17B4.
Step 4: (6Z,9Z,12Z,15Z,18Z,21Z)-3-Oxotetracosahexaenoyl-CoA => (4Z,7Z,10Z,13Z,16Z,19Z)-Docosahexaenoyl-CoA. (4Z,7Z,10Z,13Z,16Z,19Z)-Docosahexaenoyl-CoA + Acetyl-CoA <=> CoA + (6Z,9Z,12Z,15Z,18Z,21Z)-3-Oxotetracosahexaenoyl-CoA (R07937, EC 2.3.1.16, 2.3.1.176). Catalysed by acetyl-CoA acyltransferase 1: ACAA1 (106036840); sterol carrier protein 2: SCP2 (106032940).
Step 5: New starting compound: (6Z,9Z,12Z,15Z,18Z)-Tetracosapentaenoyl-CoA => (2E,6Z,9Z,12Z,15Z,18Z)-Tetracosahexaenoyl-CoA. (6Z,9Z,12Z,15Z,18Z)-Tetracosapentaenoyl-CoA + Oxygen <=> (2E,6Z,9Z,12Z,15Z,18Z)-Tetracosahexaenoyl-CoA + Hydrogen peroxide (R07950, EC 1.3.3.6). Catalysed by acyl-CoA oxidase: ACOX1, ACOX3.
Step 6: (2E,6Z,9Z,12Z,15Z,18Z)-Tetracosahexaenoyl-CoA => (3R,6Z,9Z,12Z,15Z,18Z)-3-Hydroxytetracosapentaenoyl-CoA. (3R,6Z,9Z,12Z,15Z,18Z)-3-Hydroxytetracosapentaenoyl-CoA <=> (2E,6Z,9Z,12Z,15Z,18Z)-Tetracosahexaenoyl-CoA + H2O (R07951, EC 4.2.1.119). Catalysed by (3R)-3-hydroxyacyl-CoA dehydrogenase / 3a,7a,12a-trihydroxy-5b-cholest-24-enoyl-CoA hydratase / enoyl-CoA hydratase 2: HSD17B4.
Step 7: (3R,6Z,9Z,12Z,15Z,18Z)-3-Hydroxytetracosapentaenoyl-CoA => (6Z,9Z,12Z,15Z,18Z)-3-Oxotetracosapentaenoyl-CoA. (3R,6Z,9Z,12Z,15Z,18Z)-3-Hydroxytetracosapentaenoyl-CoA + NAD+ <=> (6Z,9Z,12Z,15Z,18Z)-3-Oxotetracosapentaenoyl-CoA + NADH + H+ (R07952, EC 1.1.1.-). Catalysed by (3R)-3-hydroxyacyl-CoA dehydrogenase / 3a,7a,12a-trihydroxy-5b-cholest-24-enoyl-CoA hydratase / enoyl-CoA hydratase 2: HSD17B4.
Step 8: (6Z,9Z,12Z,15Z,18Z)-3-Oxotetracosapentaenoyl-CoA => (4Z,7Z,10Z,13Z,16Z)-Docosapentaenoyl-CoA. (4Z,7Z,10Z,13Z,16Z)-Docosapentaenoyl-CoA + Acetyl-CoA <=> CoA + (6Z,9Z,12Z,15Z,18Z)-3-Oxotetracosapentaenoyl-CoA (R07953, EC 2.3.1.16, 2.3.1.176). Catalysed by acetyl-CoA acyltransferase 1: ACAA1; sterol carrier protein 2: SCP2.

Further reactions:
(4Z,7Z,10Z,13Z,16Z,19Z)-Docosahexaenoyl-CoA => (4Z,7Z,10Z,13Z,16Z,19Z)-Docosahexaenoic acid. (4Z,7Z,10Z,13Z,16Z,19Z)-Docosahexaenoyl-CoA + H2O <=> CoA + (4Z,7Z,10Z,13Z,16Z,19Z)-Docosahexaenoic acid (R08180, EC 3.1.2.2). Catalysed by acyl-coenzyme A thioesterase 1/2/4: 106040707, 106042682, 106043049, 136786302.
Palmitoyl-CoA => Hexadecanoic acid. Palmitoyl-CoA + H2O <=> CoA + Hexadecanoic acid (R01274, EC 3.1.2.2). Catalysed by acyl-coenzyme A thioesterase 1/2/4: 106040707, 106042682, 106043049, 136786302; acyl-coenzyme A thioesterase 7: ACOT7 (106047220).
Palmitoyl-CoA => 3-Oxostearoyl-CoA + CO2 + CoA. Malonyl-CoA + Palmitoyl-CoA <=> 3-Oxostearoyl-CoA + CoA + CO2 (R07758, EC 2.3.1.199). Catalysed by elongation of very long chain fatty acids protein 6: ELOVL3 (106029862), ELOVL6 (106038658).
3-Oxostearoyl-CoA + NADPH + H+ => NADP+ + 3-Hydroxyoctadecanoyl-CoA. 3-Oxostearoyl-CoA + NADPH + H+ <=> 3-Hydroxyoctadecanoyl-CoA + NADP+ (R07759, EC 1.1.1.330). Catalysed by 17beta-estradiol 17-dehydrogenase / very-long-chain 3-oxoacyl-CoA reductase: HSD17B12 (106044159).
3-Hydroxyoctadecanoyl-CoA => (2E)-Octadecenoyl-CoA. 3-Hydroxyoctadecanoyl-CoA <=> (2E)-Octadecenoyl-CoA + H2O (R07760, EC 4.2.1.134). Catalysed by very-long-chain (3R)-3-hydroxyacyl-CoA dehydratase: HACD2 (106029896), HACD1 (106030350), HACD3 (106043672), HACD4 (106044147).
NADPH + H+ + (2E)-Octadecenoyl-CoA => Stearoyl-CoA. (2E)-Octadecenoyl-CoA + NADPH + H+ <=> Stearoyl-CoA + NADP+ (R07761, EC 1.3.1.93). Catalysed by very-long-chain enoyl-CoA reductase: 106039444, 136788242.
Stearoyl-CoA => Oleoyl-CoA. Stearoyl-CoA + 2 Ferrocytochrome b5 + Oxygen + 2 H+ <=> Oleoyl-CoA + 2 Ferricytochrome b5 + 2 H2O (R02222, EC 1.14.19.1). Catalysed by stearoyl-CoA desaturase (Delta-9 desaturase): SCD (106049365).
Oleoyl-CoA => (9Z)-Octadecenoic acid. Oleoyl-CoA + H2O <=> CoA + (9Z)-Octadecenoic acid (R08176, EC 3.1.2.2). Catalysed by acyl-coenzyme A thioesterase 1/2/4: 106040707, 106042682, 106043049, 136786302; acyl-coenzyme A thioesterase 7: ACOT7.
Linoleoyl-CoA => gamma-Linolenoyl-CoA. Linoleoyl-CoA + 2 Ferrocytochrome b5 + Oxygen + 2 H+ <=> gamma-Linolenoyl-CoA + 2 Ferricytochrome b5 + 2 H2O (R03814, EC 1.14.19.3). Catalysed by acyl-CoA 6-desaturase (Delta-6 desaturase): FADS2 (106033870).
gamma-Linolenoyl-CoA => (6Z,9Z,12Z)-Octadecatrienoic acid. gamma-Linolenoyl-CoA + H2O <=> CoA + (6Z,9Z,12Z)-Octadecatrienoic acid (R08181, EC 3.1.2.2). Catalysed by acyl-coenzyme A thioesterase 1/2/4: 106040707, 106042682, 106043049, 136786302; acyl-coenzyme A thioesterase 7: ACOT7.
Linoleoyl-CoA => Linoleate. Linoleoyl-CoA + H2O <=> CoA + Linoleate (R08177, EC 3.1.2.2). Catalysed by acyl-coenzyme A thioesterase 1/2/4: 106040707, 106042682, 106043049, 136786302; acyl-coenzyme A thioesterase 7: ACOT7.
(9Z,12Z,15Z)-Octadecatrienoyl-CoA => (6Z,9Z,12Z,15Z)-Octadecatetraenoyl-CoA. (9Z,12Z,15Z)-Octadecatrienoyl-CoA + 2 Ferrocytochrome b5 + Oxygen + 2 H+ <=> (6Z,9Z,12Z,15Z)-Octadecatetraenoyl-CoA + 2 Ferricytochrome b5 + 2 H2O (R07933, EC 1.14.19.3). Catalysed by acyl-CoA 6-desaturase (Delta-6 desaturase): FADS2.
(9Z,12Z,15Z)-Octadecatrienoyl-CoA => (9Z,12Z,15Z)-Octadecatrienoic acid. (9Z,12Z,15Z)-Octadecatrienoyl-CoA + H2O <=> CoA + (9Z,12Z,15Z)-Octadecatrienoic acid (R08178, EC 3.1.2.2). Catalysed by acyl-coenzyme A thioesterase 1/2/4: 106040707, 106042682, 106043049, 136786302; acyl-coenzyme A thioesterase 7: ACOT7.
Oleoyl-CoA => (6Z,9Z)-Octadecadienoyl-CoA. Oleoyl-CoA + 2 Ferrocytochrome b5 + Oxygen + 2 H+ <=> (6Z,9Z)-Octadecadienoyl-CoA + 2 Ferricytochrome b5 + 2 H2O (R12167, EC 1.14.19.3). Catalysed by acyl-CoA 6-desaturase (Delta-6 desaturase): FADS2.
Stearoyl-CoA => Octadecanoic acid. Stearoyl-CoA + H2O <=> CoA + Octadecanoic acid (R08174, EC 3.1.2.2). Catalysed by acyl-coenzyme A thioesterase 1/2/4: 106040707, 106042682, 106043049, 136786302; acyl-coenzyme A thioesterase 7: ACOT7.
Eicosanoyl-CoA => Icosanoic acid. Eicosanoyl-CoA + H2O <=> CoA + Icosanoic acid (R08175, EC 3.1.2.2). Catalysed by acyl-coenzyme A thioesterase 1/2/4: 106040707, 106042682, 106043049, 136786302.
(9Z,12Z,15Z,18Z,21Z)-Tetracosapentaenoyl-CoA => (6Z,9Z,12Z,15Z,18Z,21Z)-Tetracosahexaenoyl-CoA. (9Z,12Z,15Z,18Z,21Z)-Tetracosapentaenoyl-CoA + 2 Ferrocytochrome b5 + Oxygen + 2 H+ <=> (6Z,9Z,12Z,15Z,18Z,21Z)-Tetracosahexaenoyl-CoA + 2 Ferricytochrome b5 + 2 H2O (R11110, EC 1.14.19.3). Catalysed by acyl-CoA 6-desaturase (Delta-6 desaturase): FADS2.
(9Z,12Z,15Z,18Z)-Tetracosatetraenoyl-CoA => (6Z,9Z,12Z,15Z,18Z)-Tetracosapentaenoyl-CoA. (9Z,12Z,15Z,18Z)-Tetracosatetraenoyl-CoA + 2 Ferrocytochrome b5 + Oxygen + 2 H+ <=> (6Z,9Z,12Z,15Z,18Z)-Tetracosapentaenoyl-CoA + 2 Ferricytochrome b5 + 2 H2O (R11111, EC 1.14.19.3). Catalysed by acyl-CoA 6-desaturase (Delta-6 desaturase): FADS2.
Icosenoyl-CoA => (8Z,11Z)-Icosadienoyl-CoA. Icosenoyl-CoA + 2 Ferrocytochrome b5 + Oxygen + 2 H+ <=> (8Z,11Z)-Icosadienoyl-CoA + 2 Ferricytochrome b5 + 2 H2O (R12168, EC 1.14.19.3). Catalysed by acyl-CoA 6-desaturase (Delta-6 desaturase): FADS2.
(8Z,11Z)-Icosadienoyl-CoA => (5Z,8Z,11Z)-Icosatrienoyl-CoA. (8Z,11Z)-Icosadienoyl-CoA + 2 Ferrocytochrome b5 + Oxygen + 2 H+ <=> (5Z,8Z,11Z)-Icosatrienoyl-CoA + 2 Ferricytochrome b5 + 2 H2O (R12169, EC 1.14.19.44). Catalysed by acyl-CoA (8-3)-desaturase (Delta-5 desaturase): FADS1 (106033871), 106044856, 106044871.
(11Z,14Z,17Z)-Icosatrienoyl-CoA => (8Z,11Z,14Z,17Z)-Icosatetraenoyl-CoA. (11Z,14Z,17Z)-Icosatrienoyl-CoA + 2 Ferrocytochrome b5 + Oxygen + 2 H+ <=> (8Z,11Z,14Z,17Z)-Icosatetraenoyl-CoA + 2 Ferricytochrome b5 + 2 H2O (R12170, EC 1.14.19.3). Catalysed by acyl-CoA 6-desaturase (Delta-6 desaturase): FADS2.
(8Z,11Z,14Z,17Z)-Icosatetraenoyl-CoA => (5Z,8Z,11Z,14Z,17Z)-Icosapentaenoyl-CoA. (8Z,11Z,14Z,17Z)-Icosatetraenoyl-CoA + 2 Ferrocytochrome b5 + Oxygen + 2 H+ <=> (5Z,8Z,11Z,14Z,17Z)-Icosapentaenoyl-CoA + 2 Ferricytochrome b5 + 2 H2O (R11060, EC 1.14.19.44). Catalysed by acyl-CoA (8-3)-desaturase (Delta-5 desaturase): FADS1, 106044856, 106044871.
(5Z,8Z,11Z,14Z,17Z)-Icosapentaenoyl-CoA => (5Z,8Z,11Z,14Z,17Z)-Icosapentaenoic acid. (5Z,8Z,11Z,14Z,17Z)-Icosapentaenoyl-CoA + H2O <=> CoA + (5Z,8Z,11Z,14Z,17Z)-Icosapentaenoic acid (R08179, EC 3.1.2.2). Catalysed by acyl-coenzyme A thioesterase 1/2/4: 106040707, 106042682, 106043049, 136786302.
(11Z,14Z)-Icosadienoyl-CoA => 8,11,14-Eicosatrienoyl-CoA. (11Z,14Z)-Icosadienoyl-CoA + 2 Ferrocytochrome b5 + Oxygen + 2 H+ <=> 8,11,14-Eicosatrienoyl-CoA + 2 Ferricytochrome b5 + 2 H2O (R12171, EC 1.14.19.3). Catalysed by acyl-CoA 6-desaturase (Delta-6 desaturase): FADS2.
8,11,14-Eicosatrienoyl-CoA => Dihomo-gamma-linolenate. 8,11,14-Eicosatrienoyl-CoA + H2O <=> CoA + Dihomo-gamma-linolenate (R08182, EC 3.1.2.2). Catalysed by acyl-coenzyme A thioesterase 1/2/4: 106040707, 106042682, 106043049, 136786302.
8,11,14-Eicosatrienoyl-CoA => Arachidonyl-CoA. 8,11,14-Eicosatrienoyl-CoA + 2 Ferrocytochrome b5 + Oxygen + 2 H+ <=> Arachidonyl-CoA + 2 Ferricytochrome b5 + 2 H2O (R11059, EC 1.14.19.44). Catalysed by acyl-CoA (8-3)-desaturase (Delta-5 desaturase): FADS1, 106044856, 106044871.
Arachidonyl-CoA => Arachidonate. Arachidonyl-CoA + H2O <=> CoA + Arachidonate (R08183, EC 3.1.2.2). Catalysed by acyl-coenzyme A thioesterase 1/2/4: 106040707, 106042682, 106043049, 136786302.
Palmitoyl-CoA => Sapienoyl-CoA. Palmitoyl-CoA + 2 Ferrocytochrome b5 + Oxygen + 2 H+ <=> Sapienoyl-CoA + 2 Ferricytochrome b5 + 2 H2O (R12172, EC 1.14.19.3). Catalysed by acyl-CoA 6-desaturase (Delta-6 desaturase): FADS2.
Palmitoyl-CoA => Palmitoleoyl-CoA. Palmitoyl-CoA + 2 Ferrocytochrome b5 + Oxygen + 2 H+ <=> Palmitoleoyl-CoA + 2 Ferricytochrome b5 + 2 H2O (R12173, EC 1.14.19.1). Catalysed by stearoyl-CoA desaturase (Delta-9 desaturase): SCD.

Other genes on the map:
106048282: acyl-coenzyme A amino acid N-acyltransferase 2-like [K00659; EC 2.3.1.65, 3.1.2.27, 3.1.2.2]
ELOVL2 (106041854): very long chain fatty acid elongase 2 [K10205; EC 2.3.1.199]
ELOVL5 (106030431): very long chain fatty acid elongase 5 [K10244; EC 2.3.1.199]
ELOVL1 (106034065): very long chain fatty acid elongase 1 [K10247; EC 2.3.1.199]
106046290: very long chain fatty acid elongase 4-like [K10249; EC 2.3.1.199]
ELOVL4 (106048591): very long chain fatty acid elongase 4 isoform X2 [K10249; EC 2.3.1.199]
ELOVL7 (106035664): very long chain fatty acid elongase 7 [K10250; EC 2.3.1.199]

Modules complete in this genome:
Fatty acid elongation in endoplasmic reticulum (M00415)
beta-Oxidation, peroxisome, VLCFA (M00861)
